Pathway: Nitrogen metabolism - Emergencia timonensis
KEGG pathway etm00910
Organism: Emergencia timonensis (Prokaryotes > Bacteria > Clostridia > Emergencia)
The steps and any description are KEGG's general ones. This genome's genes are matched to them by orthology.
Class: Metabolism > Energy metabolism

Reactions:
- Carbamoyl phosphate => Carbamate. ATP + Carbamate <=> ADP + Carbamoyl phosphate (R01395, EC 2.7.2.2). Catalysed by carbamate kinase: CE91St48_35620.
- Ammonia => L-Glutamine. ATP + L-Glutamate + Ammonia <=> ADP + Orthophosphate + L-Glutamine (R00253, EC 6.3.1.2). Catalysed by glutamine synthetase: glnA (CE91St48_04310), CE91St48_23530.
- L-Glutamate <=> Ammonia. L-Glutamate + NADP+ + H2O <=> 2-Oxoglutarate + Ammonia + NADPH + H+ (R00248, EC 1.4.1.4). Catalysed by glutamate dehydrogenase (NADP+): gdh (CE91St48_10710).
- CO2 => HCO3-. HCO3- + H+ <=> CO2 + H2O (R10092, EC 4.2.1.1). Catalysed by carbonic anhydrase: CE91St48_38690.
- Hydroxylamine => Ammonia. Ammonia + NAD+ + H2O <=> Hydroxylamine + NADH + H+ (R00143, EC 1.7.99.1). Catalysed by hydroxylamine reductase: hcp (CE91St48_38850).
- 2-Nitropropane => Nitrite. Ethylnitronate + Oxygen + Reduced FMN <=> Acetaldehyde + Nitrite + FMN + H2O (R00025, EC 1.13.12.16). Catalysed by nitronate monooxygenase: CE91St48_09920.
